Inositol phosphate metabolism - Halobacillus salinarum
KEGG pathway hsan00562
Organism: Halobacillus salinarum (Prokaryotes > Bacteria > Bacilli > Halobacillus)
The steps and any description are KEGG's general ones. This genome's genes are matched to them by orthology.
Class: Metabolism > Carbohydrate metabolism

## Reactions
- 1D-myo-Inositol 3-phosphate => myo-Inositol. 1D-myo-Inositol 3-phosphate + H2O <=> myo-Inositol + Orthophosphate (R01187, EC 3.1.3.25). Catalysed by myo-inositol-1(or 4)-monophosphatase: MUN89_14695.
- Inositol 1-phosphate => myo-Inositol. Inositol 1-phosphate + H2O <=> myo-Inositol + Orthophosphate (R01185, EC 3.1.3.25). Catalysed by myo-inositol-1(or 4)-monophosphatase: MUN89_14695.
- myo-Inositol <=> 2,4,6/3,5-Pentahydroxycyclohexanone. myo-Inositol + NAD+ <=> 2,4,6/3,5-Pentahydroxycyclohexanone + NADH + H+ (R01183, EC 1.1.1.18). Catalysed by myo-inositol 2-dehydrogenase / D-chiro-inositol 1-dehydrogenase: MUN89_06295, MUN89_06320.
- 2,4,6/3,5-Pentahydroxycyclohexanone <=> 3D-3,5/4-Trihydroxycyclohexane-1,2-dione. 2,4,6/3,5-Pentahydroxycyclohexanone <=> 3D-3,5/4-Trihydroxycyclohexane-1,2-dione + H2O (R02782, EC 4.2.1.44). Catalysed by inosose dehydratase: iolE (MUN89_06335).
- 5-Deoxy-D-glucuronate <=> 2-Deoxy-5-keto-D-gluconic acid (R08503, EC 5.3.1.30). Catalysed by 5-deoxy-glucuronate isomerase: iolB (MUN89_06280).
- 2-Deoxy-5-keto-D-gluconic acid => 2-Deoxy-5-keto-D-gluconic acid 6-phosphate. 2-Deoxy-5-keto-D-gluconic acid + ATP <=> 2-Deoxy-5-keto-D-gluconic acid 6-phosphate + ADP (R05661, EC 2.7.1.92). Catalysed by 5-dehydro-2-deoxygluconokinase: iolC (MUN89_06325).
- 2-Deoxy-5-keto-D-gluconic acid 6-phosphate => Glycerone phosphate + 3-Oxopropanoate. 2-Deoxy-5-keto-D-gluconic acid 6-phosphate <=> 3-Oxopropanoate + Glycerone phosphate (R05378, EC 4.1.2.29). Catalysed by 6-phospho-5-dehydro-2-deoxy-D-gluconate aldolase: fba (MUN89_06310).
- 3-Oxopropanoate => Acetyl-CoA. 3-Oxopropanoate + CoA + NAD+ <=> Acetyl-CoA + CO2 + NADH + H+ (R00705, EC 1.2.1.18, 1.2.1.27). Catalysed by malonate-semialdehyde dehydrogenase (acetylating) / methylmalonate-semialdehyde dehydrogenase: MUN89_06330.
- 3-Oxopropanoate => Acetyl-CoA. 3-Oxopropanoate + CoA + NADP+ <=> Acetyl-CoA + CO2 + NADPH + H+ (R00706, EC 1.2.1.18). Catalysed by malonate-semialdehyde dehydrogenase (acetylating) / methylmalonate-semialdehyde dehydrogenase: MUN89_06330.
- Glycerone phosphate => D-Glyceraldehyde 3-phosphate. D-Glyceraldehyde 3-phosphate <=> Glycerone phosphate (R01015, EC 5.3.1.1). Catalysed by triosephosphate isomerase (TIM): tpiA (MUN89_08075).
- myo-Inositol 4-phosphate => myo-Inositol. myo-Inositol 4-phosphate + H2O <=> myo-Inositol + Orthophosphate (R01186, EC 3.1.3.25). Catalysed by myo-inositol-1(or 4)-monophosphatase: MUN89_14695.
- 1D-chiro-Inositol <=> 1-Keto-D-chiro-inositol. 1D-chiro-Inositol + NAD+ <=> 1-Keto-D-chiro-inositol + NADH + H+ (R09951, EC 1.1.1.369). Catalysed by myo-inositol 2-dehydrogenase / D-chiro-inositol 1-dehydrogenase: MUN89_06295, MUN89_06320.
- 1-Keto-D-chiro-inositol <=> 2,4,6/3,5-Pentahydroxycyclohexanone (R09952, EC 5.3.99.11). Catalysed by 2-keto-myo-inositol isomerase: MUN89_06305.
- scyllo-Inositol <=> 2,4,6/3,5-Pentahydroxycyclohexanone. scyllo-Inositol + NADP+ <=> 2,4,6/3,5-Pentahydroxycyclohexanone + NADPH + H+ (R09954, EC 1.1.1.-). Catalysed by scyllo-inositol 2-dehydrogenase (NADP+): MUN89_03925.

## Compounds on the reference map, across all species
Acetyl-CoA; D-Glucose 6-phosphate; Glycerone phosphate; D-Glyceraldehyde 3-phosphate; myo-Inositol; D-Glucuronate; 3-Oxopropanoate; D-Tagaturonate; 1,2-Diacyl-sn-glycerol; 2,4,6/3,5-Pentahydroxycyclohexanone; Inositol 1-phosphate; 1-Phosphatidyl-D-myo-inositol; Phytic acid; 1D-myo-Inositol 1,4-bisphosphate; 1D-myo-Inositol 1,3,4-trisphosphate; D-myo-Inositol 1,4,5-trisphosphate; 1D-myo-Inositol 1,3,4,5-tetrakisphosphate; 1-Phosphatidyl-1D-myo-inositol 4-phosphate; 1D-myo-Inositol 1,3,4,5,6-pentakisphosphate; myo-Inositol 4-phosphate; D-Bornesitol; L-Bornesitol; 1D-myo-Inositol 3-phosphate; D-myo-Inositol 1,3-bisphosphate; D-myo-Inositol 3,4-bisphosphate; 3D-3,5/4-Trihydroxycyclohexane-1,2-dione; 1D-myo-Inositol 1,3,4,6-tetrakisphosphate; 1D-myo-Inositol 3,4,5,6-tetrakisphosphate; 1-Phosphatidyl-1D-myo-inositol 3-phosphate; D-myo-Inositol 1,2,4,5,6-pentakisphosphate; Inositol 1,2,3,5,6-pentakisphosphate; 1-Phosphatidyl-D-myo-inositol 4,5-bisphosphate; Phosphatidylinositol-3,4,5-trisphosphate; scyllo-Inositol; 2-Deoxy-5-keto-D-gluconic acid; 2-Deoxy-5-keto-D-gluconic acid 6-phosphate; 1-Phosphatidyl-1D-myo-inositol 3,4-bisphosphate; 1D-myo-Inositol 1,4,5,6-tetrakisphosphate; 1-Phosphatidyl-1D-myo-inositol 3,5-bisphosphate; 1-Phosphatidyl-1D-myo-inositol 5-phosphate; 5-Deoxy-D-glucuronate; CDP-1L-myo-inositol; Bis(1L-myo-inositol)-3,1'-phosphate 1-phosphate; 1D-chiro-Inositol; 1-Keto-D-chiro-inositol; 3-Dehydro-scyllo-inosose; 5-Dehydro-L-gluconate

## Related pathways
- Glycolysis / Gluconeogenesis; Citrate cycle (TCA cycle); Pentose and glucuronate interconversions; Glycerophospholipid metabolism
